A KEGG organism pathway
Organism: Kribbella qitaiheensis (Prokaryotes > Bacteria > Actinomycetota > Kribbella)
The steps and any description are KEGG's general ones. This genome's genes are matched to them by orthology.

Reactions:
1D-myo-Inositol 3-phosphate => myo-Inositol. 1D-myo-Inositol 3-phosphate + H2O <=> myo-Inositol + Orthophosphate (R01187, EC 3.1.3.25). Catalysed by myo-inositol-1(or 4)-monophosphatase: F1D05_02090, F1D05_08505, F1D05_19430, F1D05_36695.
1-Phosphatidyl-D-myo-inositol => Inositol 1-phosphate. 1-Phosphatidyl-D-myo-inositol + H2O <=> Inositol 1-phosphate + 1,2-Diacyl-sn-glycerol (R03332, EC 3.1.4.3). Catalysed by phospholipase C: F1D05_01235.
Inositol 1-phosphate => myo-Inositol. Inositol 1-phosphate + H2O <=> myo-Inositol + Orthophosphate (R01185, EC 3.1.3.25). Catalysed by myo-inositol-1(or 4)-monophosphatase: F1D05_02090, F1D05_08505, F1D05_19430, F1D05_36695.
1D-myo-Inositol 3-phosphate => 1-Phosphatidyl-1D-myo-inositol 3-phosphate. 1D-myo-Inositol 3-phosphate + CDP-diacylglycerol <=> 1-Phosphatidyl-1D-myo-inositol 3-phosphate + CMP (R13328, EC 2.7.8.-). Catalysed by phosphatidylinositol phosphate synthase: F1D05_05330.
myo-Inositol 4-phosphate => myo-Inositol. myo-Inositol 4-phosphate + H2O <=> myo-Inositol + Orthophosphate (R01186, EC 3.1.3.25). Catalysed by myo-inositol-1(or 4)-monophosphatase: F1D05_02090, F1D05_08505, F1D05_19430, F1D05_36695.
D-Glucose 6-phosphate <=> 1D-myo-Inositol 3-phosphate (R07324, EC 5.5.1.4). Catalysed by myo-inositol-1-phosphate synthase: F1D05_20280.

Other genes on the map:
F1D05_01205: phosphoesterase [K21302; EC 3.1.3.64]
F1D05_29610: acid phosphatase [K21302; EC 3.1.3.64]

This pathway is Inositol phosphate metabolism - Kribbella qitaiheensis.
KEGG pathway kqi00562
Class: Metabolism > Carbohydrate metabolism
